Organism: Sphingomonas baiyangensis. Proteins placed by automatic annotation (unreviewed entries).

Sub-pathway: isopentenyl diphosphate from 1-deoxy-D-xylulose 5-phosphate
Step 1 of 6: 1-deoxy-D-xylulose-5-phosphate reductoisomerase (EC 1.1.1.267). Genes: dxr (FBR43_08290, A0A4U1L1N6)
  2-C-methyl-D-erythritol 4-phosphate + NADP(+) = 1-deoxy-D-xylulose 5-phosphate + NADPH + H(+) [RHEA:13717]
Step 3 of 6: 4-(cytidine 5'-diphospho)-2-C-methyl-D-erythritol kinase (EC 2.7.1.148). Genes: ispE (FBR43_09760, A0A4U1L300)
  4-CDP-2-C-methyl-D-erythritol + ATP = 4-CDP-2-C-methyl-D-erythritol 2-phosphate + ADP + H(+) [RHEA:18437]
Step 4 of 6: 2-C-methyl-D-erythritol 2,4-cyclodiphosphate synthase (EC 4.6.1.12); 2-C-methyl-D-erythritol 4-phosphate cytidylyltransferase (EC 2.7.7.60). Genes: ispDF (FBR43_06535, A0A4U1L308)
  4-CDP-2-C-methyl-D-erythritol 2-phosphate = 2-C-methyl-D-erythritol 2,4-cyclic diphosphate + CMP [RHEA:23864]
  2-C-methyl-D-erythritol 4-phosphate + CTP + H(+) = 4-CDP-2-C-methyl-D-erythritol + diphosphate [RHEA:13429]
Step 5 of 6: (E)-4-hydroxy-3-methylbut-2-enyl-diphosphate synthase (flavodoxin) (EC 1.17.7.3). Genes: ispG (FBR43_15550, A0A4U1L5Y5)
  (2E)-4-hydroxy-3-methylbut-2-enyl diphosphate + oxidized [flavodoxin] + H2O + 2 H(+) = 2-C-methyl-D-erythritol 2,4-cyclic diphosphate + reduced [flavodoxin] [RHEA:43604]
Step 6 of 6: 4-hydroxy-3-methylbut-2-enyl diphosphate reductase (EC 1.17.7.4). Genes: ispH (FBR43_02660, A0A4U1LA64)
  isopentenyl diphosphate + 2 oxidized [2Fe-2S]-[ferredoxin] + H2O = (2E)-4-hydroxy-3-methylbut-2-enyl diphosphate + 2 reduced [2Fe-2S]-[ferredoxin] + 2 H(+) [RHEA:24488]
  dimethylallyl diphosphate + 2 oxidized [2Fe-2S]-[ferredoxin] + H2O = (2E)-4-hydroxy-3-methylbut-2-enyl diphosphate + 2 reduced [2Fe-2S]-[ferredoxin] + 2 H(+) [RHEA:24825]

Pathway: isopentenyl diphosphate biosynthesis via DXP pathway (isoprenoid biosynthesis) in Sphingomonas baiyangensis.
